Organism: Morus notabilis
Source: PlantRegMap
Method: promoter scan with the factor's binding motif, no further support

Genes with the motif in their promoter (173):
L484_020870, L484_013313, L484_022055, L484_007462, L484_017129, L484_003983, L484_015885, L484_008680, L484_021421, L484_006279, L484_017813, L484_026643, L484_027544, L484_008933, L484_011556, L484_015804, L484_012934, L484_016916, L484_024821, L484_017447, L484_006107, L484_013432, L484_004948, L484_019661, L484_001793,
L484_000597, L484_007474, L484_017157, L484_007694, L484_010648, L484_015740, L484_012852, Probable, L484_000661, L484_009889, L484_014340, L484_026256, L484_014250, L484_027347, L484_023330, L484_010226, L484_015334, L484_023037, L484_018174, L484_003561, L484_015380, L484_022226, L484_005695, L484_015290, L484_022550,
L484_006936, L484_019077, L484_016369, L484_024938, L484_024924, L484_027746, L484_025558, L484_001794, L484_020471, L484_002456, L484_006189, L484_016056, L484_002309, L484_016969, L484_000157, L484_018794, L484_019409, L484_000559, L484_004811, L484_008255, L484_004373, L484_027709, L484_011604, L484_014475, L484_021785,
L484_023204, L484_015104, L484_011344, L484_002431, L484_000591, L484_014197, L484_006018, L484_010800, L484_008174, L484_003394, L484_026303, L484_001588, L484_002915, L484_023264, L484_018115, L484_021991, L484_010352, L484_015802, L484_007931, L484_020304, L484_008062, L484_024746, L484_011451, L484_001586, L484_019737,
L484_028101, L484_026734, L484_007425, L484_013151, L484_025769, L484_006925, L484_014141, L484_007527, L484_021396, L484_003001, L484_009501, L484_005069, L484_007451, L484_010401, L484_002092, L484_004427, L484_021290, L484_026683, L484_007651, L484_019026, L484_016884, L484_026034, L484_000544, L484_011890, L484_008640,
L484_013523, L484_022834, L484_013772, L484_003546, L484_009738, L484_021490, L484_019223, L484_017673, L484_022185, L484_026723, L484_020986, L484_004167, L484_007708, TMV, L484_022623, L484_024371, L484_025779, L484_015868, L484_001323, L484_022825, L-type, L484_003784, L484_003628, L484_003994, L484_000178,
L484_022969, L484_004515, L484_020470, L484_012853, L484_003138, L484_023205, L484_026075, L484_016727, L484_023352, L484_013276, L484_013099, L484_015079, L484_006401, L484_005212, L484_011281, L484_025424, L484_026519, L484_026205, L484_016371, L484_004865, L484_011280, L484_001147, L484_024373

Regulon: L484_011281 targets
